Pentose phosphate pathway in Desulfobacula toluolica Tol2

Genome GCF_000307105.1 (Thermodesulfobacteriota); 4 of 8 orthologous groups present.

- Rpe, Ribulose-5-phosphate 3-epimerase (COG0036; EC 5.1.3.1): TOL2_RS08005 (WP_014956996.1, 216 aa)
- RpiB, Ribose 5-phosphate isomerase B (COG0698; EC 5.3.1.6): TOL2_RS17985 (WP_041279610.1, 146 aa)
- TktA, Transketolase (COG0021; EC 2.2.1.1): TOL2_RS22815 (WP_014959639.1, 667 aa)
- TalB, Transaldolase (COG0176; EC 2.2.1.2): TOL2_RS13175 (WP_014957919.1, 214 aa)
Not found in this genome: Zwf (COG0364), Pgl (COG0363), Gnd (COG0362), RpiA (COG0120)
